Thiamine biosynthesis in uncultured Candidatus Poseidoniales archaeon

Genome GCA_000246735.1 (Thermoplasmatota); 4 of 11 orthologous groups present.

- ThiI, Adenylyl- and sulfurtransferase ThiI (COG0301; EC 2.8.1.4): MG2_0693 (EHR76281.1, 311 aa), MG2_1646 (EHR77234.1, 218 aa)
- ThiH, 2-iminoacetate synthase ThiH (COG1060; EC 4.1.99.19): MG2_1116 (EHR76704.1, 402 aa), MG2_1199 (EHR76787.1, 399 aa)
- ThiN, Thiamine pyrophosphokinase (COG1564; EC 2.7.6.2): MG2_0508 (EHR76096.1, 223 aa)
- ThiR, Thiamin biosynthesis enzyme, contains thiamin monophosphate synthase domain (COG1992): MG2_1309 (EHR76897.1, 288 aa)
Not found in this genome: ThiC (COG0422), ThiD (COG0351), ThiS (COG2104), ThiE (COG0352), ThiG (COG2022), ThiL (COG0611), ThiM (COG2145)
